Hydrogen sulfide biosynthesis in Thermophagus xiamenensis

Class: Sulfur metabolism. Proteins placed by automatic annotation (unreviewed entries).

Sub-pathway: hydrogen sulfide from sulfite (NADPH route)
Step 1 of 1: assimilatory sulfite reductase (NADPH) (EC 1.8.1.2). Genes: cysI (SAMN05444380_10473, A0A1I1WF08)
  hydrogen sulfide + 3 NADP(+) + 3 H2O = sulfite + 3 NADPH + 4 H(+) [RHEA:13801]
